Organism: Allium sativum
Source: MapMan bin assignment (PLAZA 5.0)

Genes assigned to this bin (2):
- Asa2G00407
- Asa2G00435

MapMan bin: Protein modification > glycosylation > N-linked glycosylation > oligosaccharyl transferase (OST) complex > component DGL1
Identifier: 18.1.1.5.5
Parent bin: Protein modification > glycosylation > N-linked glycosylation > oligosaccharyl transferase (OST) complex
